Organism: Staphylococcus aureus subsp. aureus NCTC 8325. Proteins placed by automatic annotation (unreviewed entries).

Sub-pathway: (R,R)-butane-2,3-diol from pyruvate
Step 2 of 3: acetolactate decarboxylase (EC 4.1.1.5). Genes: SAOUHSC_02921 (Q2FV19), SAOUHSC_02467 (Q2FW50)
  (2S)-2-acetolactate + H(+) = (R)-acetoin + CO2 [RHEA:21580]

Pathway: (R,R)-butane-2,3-diol biosynthesis (polyol metabolism) in Staphylococcus aureus subsp. aureus NCTC 8325.
